A KEGG organism pathway
Organism: Acidiferrobacter thiooxydans (Prokaryotes > Bacteria > other Gammaproteobacteria > Acidiferrobacter)
Derived from the reference map by orthology, which does not show that the pathway is active here.
Only part of this genome's gene assignments is listed here.

## Interactions and regulation (reference wiring, genes placed by orthology)
Key: -> activation, -| inhibition, => induced expression, =| repressed expression, --- binding, -+- dissociation, ..> indirect effect, -/- lost interaction, ... state change.
A9R16_007185 [cviI] is linked to A9R16_007180 [cviR] via N-Hexanoyl-L-homoserine lactone
A9R16_007180 [cviR] => A9R16_007185 [cviI]

## Genes
trpE (A9R16_002500): anthranilate synthase component I [K01657; EC 4.1.3.27]
A9R16_002505: aminodeoxychorismate\/anthranilate synthase component II [K01658; EC 4.1.3.27]
A9R16_015120: AMP-binding protein [K01897; EC 6.2.1.3]
A9R16_014175: ABC transporter ATP-binding protein [K02032]
secA (A9R16_012860): preprotein translocase subunit SecA [K03070; EC 7.4.2.8]
secB (A9R16_000730): preprotein translocase subunit SecB [K03071]
secE (A9R16_002675): preprotein translocase subunit SecE [K03073]
secG (A9R16_011985): preprotein translocase subunit SecG [K03075]
secY (A9R16_002840): preprotein translocase subunit SecY [K03076]
ffh (A9R16_005520): signal recognition particle protein [K03106; EC 3.6.5.4]
ftsY (A9R16_001685): fused signal recognition particle receptor [K03110]
yajC (A9R16_005140): preprotein translocase subunit YajC [K03210]
yidC (A9R16_015560): YidC/Oxa1 family membrane protein insertase [K03217]
hfq (A9R16_010280): host factor-I protein [K03666]
ribD (A9R16_005175): bifunctional diaminohydroxyphosphoribosylaminopyrimidine deaminase\/5-amino-6-(5-phosphoribosylamino)uracil reductase RibD [K11752; EC 3.5.4.26, 1.1.1.193]
A9R16_007180: LuxR family transcriptional regulator, quorum-sensing system regulator CviR [K20334]
A9R16_007185: hypothetical protein [K22957; EC 2.3.1.184]

The pathway described above: Quorum sensing - Acidiferrobacter thiooxydans
KEGG pathway aty02024
Class: Cellular Processes > Cellular community - prokaryotes
